Hydrogen sulfide biosynthesis in Veronia nyctiphanis

Class: Sulfur metabolism. Proteins placed by automatic annotation (unreviewed entries).

Sub-pathway: sulfite from sulfate
Step 1 of 3: sulfate adenylyltransferase (EC 2.7.7.4). Genes: cysN (CS022_10175, A0A4V1LSY7)
  sulfate + ATP + H(+) = adenosine 5'-phosphosulfate + diphosphate [RHEA:18133]
Step 2 of 3: adenylyl-sulfate kinase (EC 2.7.1.25). Genes: cysC (CS022_10165, A0A4Q0YQL1)
  adenosine 5'-phosphosulfate + ATP = 3'-phosphoadenylyl sulfate + ADP + H(+) [RHEA:24152]
Step 3 of 3: phosphoadenylyl-sulfate reductase (thioredoxin) (EC 1.8.4.8). Genes: cysH (CS022_10225, A0A4Q0YRR0)
  [thioredoxin]-disulfide + sulfite + adenosine 3',5'-bisphosphate + 2 H(+) = [thioredoxin]-dithiol + 3'-phosphoadenylyl sulfate [RHEA:11724]

Sub-pathway: hydrogen sulfide from sulfite (NADPH route)
Step 1 of 1: assimilatory sulfite reductase (NADPH) (EC 1.8.1.2). Genes: cysJ (CS022_10235, A0A4Q0YQL8), CS022_01670 (A0A4Q0YUH7)
  hydrogen sulfide + 3 NADP(+) + 3 H2O = sulfite + 3 NADPH + 4 H(+) [RHEA:13801]
